Steroid biosynthesis in Himantopus himantopus

Class: Lipid metabolism. Proteins placed by automatic annotation (unreviewed entries).

Other members. Genes: Cyp17a1 (HIMHIM_R08274, A0A7L1LDL5)
